One subsystem of 8030 (GEMsforTrophicLevels), a genome-scale metabolic model of Salmo salar: 159 reactions and 309 genes (part 1 of 2).

1. HMR_3743, EC 2.3.1.13
   CoA + H+ + N-arachidonoylglycine <=> arachidonyl-CoA + glycine  (mitochondria)
   Genes: si:dkey-76k16.6
   Evidence: PMID 10903396, 10079066

2. HMR_3940, EC 1.14.16.1
   O2 + phenylalanine + tetrahydrobiopterin => dihydrobiopterin + H2O + tyrosine  (cytosol)
   Genes: LOC106609449
   Evidence: PMID 3298976, 4074362

3. L-Tyrosine, Tetrahydrobiopterin:Oxygen Oxidoreductase (3-Hydroxylating), EC 1.14.16.2
   O2 + tetrahydrobiopterin + tyrosine => dihydrobiopterin + H2O + L-dopa  (cytosol)
   Genes: th

4. HMR_6730, EC 2.1.1.6
   L-dopa + SAM => 3-O-methyldopa + H+ + SAH  (cytosol)
   Genes: ENSSSAG00000042490 or ENSSSAG00000046153 or tomt or lrrc51 or comta
   Evidence: PMID 12075857

5. HMR_6731, EC 4.1.1.28
   H+ + L-dopa => CO2 + dopamine  (cytosol)
   Genes: ddc or ENSSSAG00000039933

6. HMR_6734
   H2O + salsolinol <=> acetaldehyde + dopamine  (cytosol)
   Evidence: PMID 8891913, 10556560

7. HMR_6765
   3-methoxytyramine + acetaldehyde <=> H2O + N-methylsalsolinol  (cytosol)
   Evidence: PMID 8891913, 10556560

8. HMR_6738
   H2O + salsolinol-1-carboxylate <=> dopamine + pyruvate  (cytosol)
   Evidence: PMID 10556560, 8891914

9. HMR_6741, EC 1.14.17.1
   ascorbate + dopamine + O2 => dehydroascorbic acid + H2O + noradrenaline  (cytosol)
   Genes: ENSSSAG00000011014 or LOC106568424

10. HMR_6742
   4,6,7-trihydroxy-1,2,3,4-tetrahydroisoquinoline + H2O <=> formaldehyde + noradrenaline  (cytosol)
   Evidence: PMID 8891913

11. HMR_6712
   1,2,3,4-tetrahydro-beta-carboline + H2O <=> formaldehyde + tryptamine  (cytosol)
   Evidence: PMID 8891913

12. HMR_6744
   H+ + H2O + N-methyl-4,6,7-trihydroxy-1,2,3,4-tetrahydroisoquinoline <=> adrenaline + formaldehyde  (cytosol)
   Evidence: PMID 8891913

13. HMR_6745, EC 1.4.3.4
   adrenaline + H2O + O2 => 3,4-dihydroxymandelaldehyde + H2O2 + methylamine  (cytosol)
   Genes: si:ch211-127i16.2 or mao or LOC106586788

14. HMR_6753, EC 1.2.1.5
   3,4-dihydroxymandelaldehyde + H2O + NAD+ => 3,4-dihydroxymandelate + 2 H+ + NADH  (cytosol)
   Genes: LOC106601716 or LOC106562593 or ENSSSAG00000004389 or ENSSSAG00000005745 or ENSSSAG00000009172 or ENSSSAG00000010792 or ENSSSAG00000020099 or LOC106596374 or ENSSSAG00000040077 or aldh3a2b or aldh3a2 or aldh3b4
   Evidence: PMID 10424772, 11958479, 3466164

15. Catechol O-Methyltransferase, EC 2.1.1.6
   3,4-dihydroxymandelate + SAM <=> H+ + SAH + vanillylmandelate  (cytosol)
   Genes: ENSSSAG00000042490 or ENSSSAG00000046153 or tomt or lrrc51 or comta

16. HMR_6754, EC 1.2.1.5
   3,4-dihydroxymandelaldehyde + H2O + NADP+ => 3,4-dihydroxymandelate + 2 H+ + NADPH  (cytosol)
   Genes: LOC106601716 or LOC106562593 or ENSSSAG00000004389 or ENSSSAG00000005745 or ENSSSAG00000009172 or ENSSSAG00000010792 or ENSSSAG00000020099 or LOC106596374 or ENSSSAG00000040077 or aldh3a2b or aldh3a2 or aldh3b4
   Evidence: PMID 11790142, 12604221

17. HMR_6756, EC 1.1.1.1
   3,4-dihydroxymandelaldehyde + H+ + NADH <=> 3,4-dihydroxyphenylethyleneglycol + NAD+  (cytosol)
   Genes: LOC106600509 or ENSSSAG00000015083 or adhfe1 or ENSSSAG00000073069

18. HMR_6757, EC 2.1.1.6
   3,4-dihydroxyphenylethyleneglycol + SAM => 3-methoxy-4-hydroxyphenylethyleneglycol + H+ + SAH  (cytosol)
   Genes: ENSSSAG00000042490 or ENSSSAG00000046153 or tomt or lrrc51 or comta

19. HMR_6746, EC 2.1.1.6
   adrenaline + SAM => H+ + L-metanephrine + SAH  (cytosol)
   Genes: ENSSSAG00000042490 or ENSSSAG00000046153 or tomt or lrrc51 or comta

20. L-Metanephrine:Oxygen Oxidoreductase (Deaminating) (Flavin-Containing), EC 1.4.3.4
   H2O + L-metanephrine + O2 => 3-methoxy-4-hydroxyphenylglycolaldehyde + H2O2 + methylamine  (cytosol)
   Genes: si:ch211-127i16.2 or mao or LOC106586788

21. HMR_6748, EC 1.2.1.5
   3-methoxy-4-hydroxyphenylglycolaldehyde + H2O + NAD+ => 2 H+ + NADH + vanillylmandelate  (cytosol)
   Genes: LOC106601716 or LOC106562593 or ENSSSAG00000004389 or ENSSSAG00000005745 or ENSSSAG00000009172 or ENSSSAG00000010792 or ENSSSAG00000020099 or LOC106596374 or ENSSSAG00000040077 or aldh3a2b or aldh3a2 or aldh3b4
   Evidence: PMID 17379813, 18621017

22. HMR_6749, EC 1.2.1.5
   3-methoxy-4-hydroxyphenylglycolaldehyde + H2O + NADP+ => 2 H+ + NADPH + vanillylmandelate  (cytosol)
   Genes: LOC106601716 or LOC106562593 or ENSSSAG00000004389 or ENSSSAG00000005745 or ENSSSAG00000009172 or ENSSSAG00000010792 or ENSSSAG00000020099 or LOC106596374 or ENSSSAG00000040077 or aldh3a2b or aldh3a2 or aldh3b4
   Evidence: PMID 17379813, 18621017

23. HMR_6818
   adrenaline + O2 => adrenochrome + H+ + 2 H2O  (cytosol)

24. HMR_6819, EC 1.6.5.5
   adrenochrome-O-semiquinone + H+ + NADP+ <=> adrenochrome + NADPH  (cytosol)
   Genes: cryz
   Evidence: PMID 9164836

25. HMR_6820, EC 2.5.1.18
   5-S-glutathionyl-adrenochrome hydroquinone <=> adrenochrome + GSH  (cytosol)
   Genes: LOC100196661 or ENSSSAG00000003688 or LOC100136484 or gstz1 or ENSSSAG00000005037 or ENSSSAG00000005138 or ENSSSAG00000007239 or ENSSSAG00000007241 or LOC106576751 or ENSSSAG00000009684 or ENSSSAG00000013418 or LOC106611534 or LOC106611535 or mgst2 or ENSSSAG00000040877 or ENSSSAG00000040892 or ENSSSAG00000053563 or gstr or LOC106600407 or gstt2 or LOC106569406 or hpgds or gsto1
   Evidence: PMID 9164836, 9038184

26. HMR_6723, EC 2.5.1.18
   3-hydroxykynurenine-O-beta-D-glucoside + GSH <=> glutathionyl-3-hydroxykynurenine glucoside + H2O  (cytosol)
   Genes: LOC100196661 or ENSSSAG00000003688 or LOC100136484 or gstz1 or ENSSSAG00000005037 or ENSSSAG00000005138 or ENSSSAG00000007239 or ENSSSAG00000007241 or LOC106576751 or ENSSSAG00000009684 or ENSSSAG00000013418 or LOC106611534 or LOC106611535 or mgst2 or ENSSSAG00000040877 or ENSSSAG00000040892 or ENSSSAG00000053563 or gstr or LOC106600407 or gstt2 or LOC106569406 or hpgds or gsto1
   Evidence: PMID 10409626

27. HMR_6811, EC 2.5.1.18
   5-S-glutathionyl-dopamine <=> dopamine-O-quinone + GSH  (cytosol)
   Genes: LOC100196661 or ENSSSAG00000003688 or LOC100136484 or gstz1 or ENSSSAG00000005037 or ENSSSAG00000005138 or ENSSSAG00000007239 or ENSSSAG00000007241 or LOC106576751 or ENSSSAG00000009684 or ENSSSAG00000013418 or LOC106611534 or LOC106611535 or mgst2 or ENSSSAG00000040877 or ENSSSAG00000040892 or ENSSSAG00000053563 or gstr or LOC106600407 or gstt2 or LOC106569406 or hpgds or gsto1
   Evidence: PMID 9164836, 10903891

28. HMR_6813, EC 1.11.1.7, 1.11.1.8, 1.11.2.2
   dopamine-O-quinone + H2O2 => dopaminochrome + H+ + 2 H2O  (cytosol)
   Genes: LOC106564853 or ENSSSAG00000003509 or mpx or ENSSSAG00000056784 or epx or ENSSSAG00000072412 or ENSSSAG00000072536

29. HMR_6814, EC 1.6.5.5
   aminochrome-O-semiquinone + NADP+ <=> dopaminochrome + NADPH  (cytosol)
   Genes: cryz

30. HMR_6815, EC 2.5.1.18
   5-S-glutathionyl-aminochrome reduced <=> dopaminochrome + GSH  (cytosol)
   Genes: LOC100196661 or ENSSSAG00000003688 or LOC100136484 or gstz1 or ENSSSAG00000005037 or ENSSSAG00000005138 or ENSSSAG00000007239 or ENSSSAG00000007241 or LOC106576751 or ENSSSAG00000009684 or ENSSSAG00000013418 or LOC106611534 or LOC106611535 or mgst2 or ENSSSAG00000040877 or ENSSSAG00000040892 or ENSSSAG00000053563 or gstr or LOC106600407 or gstt2 or LOC106569406 or hpgds or gsto1
   Evidence: PMID 9503014, 8307579, 9480897, 2034681, 2345169, 8276420, 8473333, 1885604, 7587384, 8617495, 7789971, 9396740, 9417084, 8703034, 9278457, 10783391, 12618591, 12042665, 12720545, 14742434

31. HMR_6817, EC 1.6.5.5
   dopaminochrome + H+ + NADPH <=> leukoaminochrome + NADP+  (cytosol)
   Genes: cryz
   Evidence: PMID 9164836

32. HMR_6824, EC 2.5.1.18
   5-S-glutathionyl-noradrenochrome hydroquinone <=> GSH + noradrenochrome  (cytosol)
   Genes: LOC100196661 or ENSSSAG00000003688 or LOC100136484 or gstz1 or ENSSSAG00000005037 or ENSSSAG00000005138 or ENSSSAG00000007239 or ENSSSAG00000007241 or LOC106576751 or ENSSSAG00000009684 or ENSSSAG00000013418 or LOC106611534 or LOC106611535 or mgst2 or ENSSSAG00000040877 or ENSSSAG00000040892 or ENSSSAG00000053563 or gstr or LOC106600407 or gstt2 or LOC106569406 or hpgds or gsto1
   Evidence: PMID 9038184, 9164836

33. HMR_6883, EC 2.5.1.18
   5-S-glutathionyl-L-dopa <=> GSH + L-dopaquinone  (cytosol)
   Genes: LOC100196661 or ENSSSAG00000003688 or LOC100136484 or gstz1 or ENSSSAG00000005037 or ENSSSAG00000005138 or ENSSSAG00000007239 or ENSSSAG00000007241 or LOC106576751 or ENSSSAG00000009684 or ENSSSAG00000013418 or LOC106611534 or LOC106611535 or mgst2 or ENSSSAG00000040877 or ENSSSAG00000040892 or ENSSSAG00000053563 or gstr or LOC106600407 or gstt2 or LOC106569406 or hpgds or gsto1
   Evidence: PMID 10903891

34. HMR_6886, EC 2.5.1.18
   5-S-glutathionyl-dopachrome hydroquinone <=> GSH + L-dopachrome  (cytosol)
   Genes: LOC100196661 or ENSSSAG00000003688 or LOC100136484 or gstz1 or ENSSSAG00000005037 or ENSSSAG00000005138 or ENSSSAG00000007239 or ENSSSAG00000007241 or LOC106576751 or ENSSSAG00000009684 or ENSSSAG00000013418 or LOC106611534 or LOC106611535 or mgst2 or ENSSSAG00000040877 or ENSSSAG00000040892 or ENSSSAG00000053563 or gstr or LOC106600407 or gstt2 or LOC106569406 or hpgds or gsto1
   Evidence: PMID 10903891

35. HMR 6876
   2-carboxy-2,3-dihydro-5,6-dihydroxyindole + L-dopaquinone <=> L-dopa + L-dopachrome  (cytosol)
   Evidence: PMID 11744399

36. HMR_6878
   5-(S-L-cysteinyl)-dopaquinone + L-dopa <=> 5-S-cysteinyldopa + L-dopaquinone  (cytosol)
   Evidence: PMID 10903891

37. HMR_6877
   5-S-cysteinyldopa <=> cysteine + L-dopaquinone  (cytosol)
   Evidence: PMID 8931873, 8819121

38. HMR_6875
   2-carboxy-2,3-dihydro-5,6-dihydroxyindole + H+ <=> L-dopaquinone  (cytosol)
   Evidence: PMID 11744399

39. HMR_6880
   1,4-benzothiazine-O-quinonimine + 5-S-cysteinyldopa <=> 3,4-dihydro-1,4-benzothiazine-3-carboxylate + 5-(S-L-cysteinyl)-dopaquinone  (cytosol)
   Evidence: PMID 10490271, 10806337

40. HMR_6881
   3,4-dihydro-1,4-benzothiazine-3-carboxylate => benzothiazine + CO2 + H+  (cytosol)
   Evidence: PMID 10806337, 10490271

41. HMR_6882
   3,5-dihydroxy-3,4-dihydro-1,4-benzothiazine <=> benzothiazine + H2O  (cytosol)
   Evidence: PMID 10806337, 10490271

42. HMR_6879
   1,4-benzothiazine-O-quinonimine + H+ + H2O <=> 5-(S-L-cysteinyl)-dopaquinone  (cytosol)
   Evidence: PMID 10490271, 10806337

43. HMR_6885, EC 1.6.5.5
   L-dopachrome + NADPH <=> dopachrome-O-semiquinone + H+ + NADP+  (cytosol)
   Genes: cryz
   Evidence: PMID 12582999, 10903891

44. HMR_6888, EC 5.3.3.12
   L-dopachrome => 5,6-dihydroxyindole-2-carboxylate  (cytosol)
   Genes: LOC106582441 or ENSSSAG00000081457

45. HMR_6889, EC 1.1.3.-, 1.14.18.1
   5,6-dihydroxyindole-2-carboxylate + O2 => 5,6-indolequinone-2-carboxylate + H2O2  (cytosol)
   Genes: ENSSSAG00000010541 or ENSSSAG00000010567 or ENSSSAG00000043179 or tyr or LOC106569882 or tyrp-1 or tyrp-1b
   Evidence: PMID 11171088

46. HMR_6823, EC 1.6.5.5
   H+ + NADP+ + noradrenochrome-O-semiquinone <=> NADPH + noradrenochrome  (cytosol)
   Genes: cryz
   Evidence: PMID 9164836

47. HMR_6807
   6,7-dihydroxy-1,2,3,4-tetrahydroisoquinoline + H2O <=> dopamine + formaldehyde  (cytosol)
   Evidence: PMID 8891913

48. HMR_6758, EC 1.4.3.4, 1.4.3.6, 1.4.3.21, 1.4.3.22
   dopamine + H2O + O2 => 3,4-dihydroxyphenylacetaldehyde + H+ + H2O2 + NH3  (cytosol)
   Genes: si:ch211-127i16.2 or LOC106601268 or LOC100194731 or mao or ENSSSAG00000079489 or ENSSSAG00000079494 or LOC106586788 or aoc1

49. HMR_6759, EC 4.2.1.78
   3,4-dihydroxyphenylacetaldehyde + dopamine <=> H2O + norlaudanosoline  (cytosol)
   Evidence: PMID 8891913, 10556560

50. HMR_6760, EC 1.2.1.5
   3,4-dihydroxyphenylacetaldehyde + H2O + NAD+ => 3,4-dihydroxyphenylacetate + 2 H+ + NADH  (cytosol)
   Genes: LOC106601716 or LOC106562593 or ENSSSAG00000004389 or ENSSSAG00000005745 or ENSSSAG00000009172 or ENSSSAG00000010792 or ENSSSAG00000020099 or LOC106596374 or ENSSSAG00000040077 or aldh3a2b or aldh3a2 or aldh3b4

51. HMR_6762, EC 2.1.1.6
   3,4-dihydroxyphenylacetate + SAM => H+ + homovanillate + SAH  (cytosol)
   Genes: ENSSSAG00000042490 or ENSSSAG00000046153 or tomt or lrrc51 or comta

52. HMR_6761, EC 1.2.1.5
   3,4-dihydroxyphenylacetaldehyde + H2O + NADP+ => 3,4-dihydroxyphenylacetate + 2 H+ + NADPH  (cytosol)
   Genes: LOC106601716 or LOC106562593 or ENSSSAG00000004389 or ENSSSAG00000005745 or ENSSSAG00000009172 or ENSSSAG00000010792 or ENSSSAG00000020099 or LOC106596374 or ENSSSAG00000040077 or aldh3a2b or aldh3a2 or aldh3b4

53. HMR_6763, EC 2.1.1.6
   dopamine + SAM => 3-methoxytyramine + H+ + SAH  (cytosol)
   Genes: ENSSSAG00000042490 or ENSSSAG00000046153 or tomt or lrrc51 or comta

54. HMR_6764, EC 1.4.3.4
   3-methoxytyramine + H2O + O2 => 3-methoxy-4-hydroxyphenylacetaldehyde + H+ + H2O2 + NH3  (cytosol)
   Genes: si:ch211-127i16.2 or mao or LOC106586788

55. HMR_6766, EC 1.2.1.5
   3-methoxy-4-hydroxyphenylacetaldehyde + H2O + NAD+ => 2 H+ + homovanillate + NADH  (cytosol)
   Genes: LOC106601716 or LOC106562593 or ENSSSAG00000004389 or ENSSSAG00000005745 or ENSSSAG00000009172 or ENSSSAG00000010792 or ENSSSAG00000020099 or LOC106596374 or ENSSSAG00000040077 or aldh3a2b or aldh3a2 or aldh3b4
   Evidence: PMID 17379813, 18621017

56. HMR_6767, EC 1.2.1.5
   3-methoxy-4-hydroxyphenylacetaldehyde + H2O + NADP+ => 2 H+ + homovanillate + NADPH  (cytosol)
   Genes: LOC106601716 or LOC106562593 or ENSSSAG00000004389 or ENSSSAG00000005745 or ENSSSAG00000009172 or ENSSSAG00000010792 or ENSSSAG00000020099 or LOC106596374 or ENSSSAG00000040077 or aldh3a2b or aldh3a2 or aldh3b4
   Evidence: PMID 1898068

57. HMR_6808, EC 1.11.1.7
   dopamine + H2O2 => dopamine-O-quinone + 2 H2O  (cytosol)
   Genes: LOC106564853 or LOC106610765 or mpx or ENSSSAG00000056784 or epx or LOC106572928 or ENSSSAG00000072412 or ENSSSAG00000072536
   Evidence: PMID 9164836

58. HMR_6713, EC 1.4.3.4, 1.4.3.22
   H2O + O2 + tryptamine => H+ + H2O2 + indole-3-acetaldehyde + NH3  (cytosol)
   Genes: si:ch211-127i16.2 or mao or ENSSSAG00000079489 or ENSSSAG00000079494 or LOC106586788 or aoc1

59. HMR_6714, EC 1.2.1.3
   H2O + indole-3-acetaldehyde + NAD+ => 2 H+ + indoleacetate + NADH  (cytosol)
   Genes: ENSSSAG00000004389 or aldh7a1 or LOC106581512 or aldh3a2b or LOC106578507 or aldh9a1a.1 or ENSSSAG00000051520 or al3a2 or aldh3a2

60. HMR_6715, EC 2.1.1.6
   indoleacetate + SAM => methyl-indole-3-acetate + SAH  (cytosol)
   Genes: ENSSSAG00000042490 or ENSSSAG00000046153 or tomt or lrrc51 or comta
   Evidence: PMID 8527006

61. HMR_6743, EC 2.1.1.28
   noradrenaline + SAM => adrenaline + H+ + SAH  (cytosol)
   Genes: pnmt

62. HMR_6750, EC 2.1.1.6
   noradrenaline + SAM => H+ + normetanephrine + SAH  (cytosol)
   Genes: ENSSSAG00000042490 or ENSSSAG00000046153 or tomt or lrrc51 or comta

63. HMR_6751, EC 1.4.3.4
   H2O + normetanephrine + O2 => 3-methoxy-4-hydroxyphenylglycolaldehyde + H+ + H2O2 + NH3  (cytosol)
   Genes: si:ch211-127i16.2 or mao or LOC106586788

64. HMR_6752, EC 1.4.3.4
   H2O + noradrenaline + O2 => 3,4-dihydroxymandelaldehyde + H+ + H2O2 + NH3  (cytosol)
   Genes: si:ch211-127i16.2 or mao or LOC106586788

65. HMR_6822
   noradrenaline => 5 H+ + noradrenochrome  (cytosol)

66. L-Tyrosine:Oxygen Oxidoreductase, EC 1.14.18.1
   2 H+ + O2 + tyrosine => H2O + L-dopa  (cytosol)
   Genes: ENSSSAG00000043179 or tyr or LOC106569882

67. HMR_6768, EC 2.6.1.1, 2.6.1.5, 2.6.1.57
   AKG + tyrosine => 4-hydroxyphenylpyruvate + glutamate  (cytosol)
   Genes: ENSSSAG00000001028 or LOC106564367 or tat or LOC106587404 or ENSSSAG00000008959 or LOC106562243 or LOC106560816 or LOC106573680 or LOC106573756 or got1
   Evidence: PMID 15865, 3207426, 4396841, 7719646, 7999802

68. HMR_6771, EC 5.3.2.1
   4-hydroxyphenylpyruvate => 2-hydroxy-3-(4-hydroxyphenyl)propenoate  (cytosol)
   Genes: ENSSSAG00000003698 or LOC100136498

69. HMR_6772, EC 1.13.11.27
   4-hydroxyphenylpyruvate + O2 => CO2 + homogentisate  (cytosol)
   Genes: LOC106579929 or LOC106585509
   Evidence: PMID 2014797, 3037254, 4627454

70. HMR_6774, EC 1.13.11.5
   homogentisate + O2 => 4-maleylacetoacetate + H+  (cytosol)
   Genes: LOC106590602 or ENSSSAG00000078887
   Evidence: PMID 7705358, 9244427

71. HMR_6776, EC 5.2.1.2
   4-maleylacetoacetate => fumarylacetoacetate  (cytosol)
   Genes: gstz1 or ENSSSAG00000005138

72. HMR_6778, EC 3.7.1.2
   fumarylacetoacetate + H2O => acetoacetate + fumarate + H+  (cytosol)
   Genes: ENSSSAG00000040019
   Evidence: PMID 8364576

73. (R)-4-Hydroxyphenyllactate Dehydrogenase, EC 1.1.1.222, 1.1.1.237
   4-hydroxyphenylpyruvate + H+ + NADH => 4-hydroxyphenyllactate + NAD+  (cytosol)

74. HMR_6783
   4-hydroxyphenyllactate => 4-coumarate + H2O  (cytosol)

75. HMR_6784, EC 6.2.1.12
   4-coumarate + ATP + CoA => 4-coumaroyl-CoA + AMP + PPi  (cytosol)

76. HMR 6785
   4-coumaroyl-CoA + CoA + H2O + NAD+ => 4-hydroxybenzoyl-CoA + acetyl-CoA + H+ + NADH  (cytosol)

77. 4-Hydroxybenzoyl Coenzyme A Hydrolase, EC 3.1.2.23
   4-hydroxybenzoyl-CoA + H2O => 4-hydroxybenzoate + CoA + H+  (cytosol)

78. HMR_4222, EC 2.6.1.7
   4-hydroxy-2-quinolinecarboxylic acid + glutamate + H2O <=> AKG + kynurenine  (cytosol)
   Genes: aadat or ENSSSAG00000052508 or ENSSSAG00000063172 or kat3
   Evidence: PMID 10756023

79. HMR_4244, EC 2.6.1.7
   3-hydroxy-L-kynurenine + AKG => 4-(2-amino-3-hydroxyphenyl)-2,4-dioxobutanoate + glutamate  (cytosol)
   Genes: aadat or ENSSSAG00000052508 or ENSSSAG00000063172 or kat3
   Evidence: PMID 1017797

80. HMR_4245
   4-(2-amino-3-hydroxyphenyl)-2,4-dioxobutanoate => H2O + xanthurenate  (cytosol)
   Evidence: PMID 18124509, 6027578

81. HMR_4246, EC 2.6.1.7
   3-hydroxy-L-kynurenine + AKG <=> glutamate + H2O + xanthurenate  (cytosol)
   Genes: aadat or ENSSSAG00000052508 or ENSSSAG00000063172 or kat3
   Evidence: PMID 10559215, 8908429

82. HMR_6722, EC 2.6.1.-
   3-hydroxykynurenine-O-beta-D-glucoside + AKG <=> glutamate + H2O + xanthurenate-8-O-beta-D-glucoside  (cytosol)
   Genes: got1l1
   Evidence: PMID 10409626

83. HMR_6725, EC 2.6.1.1, 2.6.1.5, 2.6.1.57
   AKG + phenylalanine <=> glutamate + phenylpyruvate  (cytosol)
   Genes: ENSSSAG00000001028 or LOC106564367 or tat or LOC106587404 or ENSSSAG00000008959 or LOC106562243 or LOC106560816 or LOC106573680 or LOC106573756 or got1

84. HMR_6726, EC 1.13.11.27
   O2 + phenylpyruvate => 2-hydroxyphenylacetate + CO2  (cytosol)
   Genes: LOC106579929 or LOC106585509

85. HMR_6727, EC 5.3.2.1
   phenylpyruvate => 2-hydroxy-3-phenylpropenoate  (cytosol)
   Genes: ENSSSAG00000003698 or LOC100136498

86. HMR_4248
   H+ + oxo-xanthurenate <=> xanthurenate  (cytosol)
   Evidence: PMID 8986443, 8908429

87. HMR_4220, EC 1.14.13.9
   3-hydroxy-L-kynurenine + H2O + NADP+ <=> H+ + kynurenine + NADPH + O2  (cytosol)
   Genes: LOC106604861 or kmo

88. HMR_4224, EC 3.7.1.3
   H2O + kynurenine => alanine + anthranilate + H+  (cytosol)
   Genes: kynu or ENSSSAG00000050936
   Evidence: PMID 12850267, 2243296, 2732805, 377059, 501446, 6027578, 6466295

89. HMR_6720
   2 H+ + kynurenine + UDP-glucuronate => 3-hydroxykynurenine-O-beta-D-glucoside + UDP  (cytosol)

90. HMR_6721, EC 3.5.4.-
   3-hydroxykynurenine-O-beta-D-glucoside + NADH => 4-(2-amino-3-hydroxyphenyl)-4-oxobutanoic acid-O-glucoside + NAD+ + NH3  (cytosol)
   Evidence: PMID 10409626

91. HMR_6770, EC 1.4.3.2
   H2O + O2 + tyrosine => 4-hydroxyphenylpyruvate + H+ + H2O2 + NH3  (cytosol)
   Genes: si:ch211-127i16.2 or mao or LOC106586788
   Evidence: PMID 15865, 3207426, 4396841, 7719646, 7999802

92. HMR_6787, EC 4.1.1.28
   H+ + tyrosine => CO2 + tyramine  (cytosol)
   Genes: ddc or ENSSSAG00000039933

93. HMR_6788, EC 2.1.1.49, 2.1.1.6
   SAM + tyramine => H+ + N-methyltyramine + SAH  (cytosol)
   Genes: ENSSSAG00000042490 or ENSSSAG00000046153 or tomt or lrrc51 or comta
   Evidence: PMID 9813302, 10552930

94. HMR_6802, EC 2.1.1.-
   N-methyltyramine + SAM => H+ + hordenine + SAH  (cytosol)

95. HMR_6803, EC 1.14.18.1
   hordenine + O2 => H2O + N,N-dimethyldopaminequinone  (cytosol)
   Genes: ENSSSAG00000043179 or tyr or LOC106569882
   Evidence: PMID 10620346

Subsystem: Phenylalanine, tyrosine and tryptophan biosynthesis